# Aminoacyl-tRNA biosynthesis - Microbacterium lemovicicum
KEGG pathway mlv00970
Organism: Microbacterium lemovicicum (Prokaryotes > Bacteria > Actinomycetota > Microbacterium)
Genes are placed on KEGG's reference pathway by orthology. The organism may not use every step.
Class: Genetic Information Processing > Translation

## Reactions
- L-Asparaginyl-tRNA(Asn) => L-Aspartyl-tRNA(Asn). L-Asparaginyl-tRNA(Asn) + L-Glutamate + Orthophosphate + ADP <=> L-Aspartyl-tRNA(Asn) + L-Glutamine + ATP + H2O (R04212, EC 6.3.5.6). Catalysed by aspartyl-tRNA(Asn)/glutamyl-tRNA(Gln) amidotransferase subunit A: gatA_1 (CVS47_01613); aspartyl-tRNA(Asn)/glutamyl-tRNA(Gln) amidotransferase subunit B: gatB (CVS47_01612); aspartyl-tRNA(Asn)/glutamyl-tRNA(Gln) amidotransferase subunit C: gatC (CVS47_01614).
- Glutaminyl-tRNA => L-Glutamyl-tRNA(Gln). Glutaminyl-tRNA + L-Glutamate + Orthophosphate + ADP <=> L-Glutamyl-tRNA(Gln) + L-Glutamine + ATP + H2O (R03905, EC 6.3.5.7). Catalysed by aspartyl-tRNA(Asn)/glutamyl-tRNA(Gln) amidotransferase subunit A: gatA_1; aspartyl-tRNA(Asn)/glutamyl-tRNA(Gln) amidotransferase subunit B: gatB; aspartyl-tRNA(Asn)/glutamyl-tRNA(Gln) amidotransferase subunit C: gatC.
- L-Glutamate => L-Glutamyl-tRNA(Glu). tRNA(Glu) + L-Glutamate + ATP <=> L-Glutamyl-tRNA(Glu) + Diphosphate + AMP (R05578, EC 6.1.1.17). Catalysed by glutamyl-tRNA synthetase: gltX (CVS47_01708).

## Other genes on the map
- CVS47_00009: tRNA-Ala [K14218]
- CVS47_01544: tRNA-Ala [K14218]
- CVS47_02070: tRNA-Ala [K14218]
- CVS47_00858: tRNA-Arg [K14219]
- CVS47_01603: tRNA-Arg [K14219]
- CVS47_02196: tRNA-Arg [K14219]
- CVS47_02715: tRNA-Arg [K14219]
- CVS47_01502: tRNA-Asn [K14220]
- CVS47_00222: tRNA-Asp [K14221]
- CVS47_01418: tRNA-Cys [K14222]
- CVS47_01707: tRNA-Gln [K14223]
- CVS47_01984: tRNA-Gln [K14223]
- CVS47_00223: tRNA-Glu [K14224]
- CVS47_01696: tRNA-Glu [K14224]
- CVS47_01419: tRNA-Gly [K14225]
- CVS47_01575: tRNA-Gly [K14225]
- CVS47_03213: tRNA-Gly [K14225]
- CVS47_01605: tRNA-His [K14226]
- CVS47_00008: tRNA-Ile [K14227]
- CVS47_00026: tRNA-Leu [K14228]
- CVS47_01291: tRNA-Leu [K14228]
- CVS47_01340: tRNA-Leu [K14228]
- CVS47_01780: tRNA-Leu [K14228]
- CVS47_01956: tRNA-Leu [K14228]
- CVS47_01735: tRNA-Lys [K14229]
- CVS47_02267: tRNA-Lys [K14229]
- CVS47_00605: tRNA-Met [K14230]
- CVS47_01499: tRNA-Met [K14230]
- CVS47_01814: tRNA-Met [K14230]
- CVS47_02563: tRNA-Met [K14230]
- CVS47_00221: tRNA-Phe [K14231]
- CVS47_01134: tRNA-Pro [K14232]
- CVS47_01574: tRNA-Pro [K14232]
- CVS47_02327: tRNA-Pro [K14232]
- CVS47_00348: tRNA-Ser [K14233]
- CVS47_02366: tRNA-Ser [K14233]
- CVS47_02844: tRNA-Ser [K14233]
- CVS47_02847: tRNA-Ser [K14233]
- CVS47_02229: tRNA-Thr [K14234]
- CVS47_02308: tRNA-Thr [K14234]
- CVS47_02564: tRNA-Thr [K14234]
- CVS47_02447: tRNA-Trp [K14235]
- CVS47_02569: tRNA-Tyr [K14236]
- CVS47_01417: tRNA-Val [K14237]
- CVS47_01420: tRNA-Val [K14237]
- CVS47_01488: tRNA-Val [K14237]
